# Multi-process regulation > phosphatidylinositol and inositol phosphate system > degradation

Organism: Secale cereale
Source: MapMan bin assignment (PLAZA 5.0)

Multi-process regulation > phosphatidylinositol and inositol phosphate system > degradation > inositol-phosphate monophosphatase (IMPL) (1):
- GWHGASIY031519

Multi-process regulation > phosphatidylinositol and inositol phosphate system > degradation > inositol-polyphosphate 1-phosphatase (SAL) (2):
- GWHGASIY021841
- GWHGASIY040989

Multi-process regulation > phosphatidylinositol and inositol phosphate system > degradation > 5-phosphatase activities (28):
GWHGASIY013776, GWHGASIY042925, GWHGASIY019403, GWHGASIY035347, GWHGASIY020938, GWHGASIY039679, GWHGASIY041243, GWHGASIY017999, GWHGASIY038309, GWHGASIY038621, GWHGASIY015526, GWHGASIY038405, GWHGASIY026973, GWHGASIY016345, GWHGASIY019398, GWHGASIY018636, GWHGASIY028881, GWHGASIY019397, GWHGASIY034239, GWHGASIY026074, GWHGASIY000401, GWHGASIY026978, GWHGASIY004534, GWHGASIY020091, GWHGASIY003984,
GWHGASIY020086, GWHGASIY042503, GWHGASIY037845

Multi-process regulation > phosphatidylinositol and inositol phosphate system > degradation > phosphoinositide 3-phosphatase (PTEN) (1):
GWHGASIY025132

Multi-process regulation > phosphatidylinositol and inositol phosphate system > degradation > phosphatidylinositol 3-phosphate phosphatase (MTM) (2):
- GWHGASIY023809
- GWHGASIY039134

Multi-process regulation > phosphatidylinositol and inositol phosphate system > degradation > SAC phosphoinositide phosphatase activities (7):
GWHGASIY000079, GWHGASIY033641, GWHGASIY011265, GWHGASIY038766, GWHGASIY005090, GWHGASIY021221, GWHGASIY039569

Multi-process regulation > phosphatidylinositol and inositol phosphate system > degradation > phosphatidylinositol phospholipase C (PI-PLC) (4):
GWHGASIY025585, GWHGASIY000736, GWHGASIY006135, GWHGASIY038761

Identifier: 27.5.2
Parent bin: Multi-process regulation > phosphatidylinositol and inositol phosphate system
Child terms with annotated genes: Multi-process regulation > phosphatidylinositol and inositol phosphate system > degradation > inositol-phosphate monophosphatase (IMPL) (1); Multi-process regulation > phosphatidylinositol and inositol phosphate system > degradation > inositol-polyphosphate 1-phosphatase (SAL) (2); Multi-process regulation > phosphatidylinositol and inositol phosphate system > degradation > 5-phosphatase activities (28); Multi-process regulation > phosphatidylinositol and inositol phosphate system > degradation > phosphoinositide 3-phosphatase (PTEN) (1); Multi-process regulation > phosphatidylinositol and inositol phosphate system > degradation > phosphatidylinositol 3-phosphate phosphatase (MTM) (2); Multi-process regulation > phosphatidylinositol and inositol phosphate system > degradation > SAC phosphoinositide phosphatase activities (7); Multi-process regulation > phosphatidylinositol and inositol phosphate system > degradation > phosphatidylinositol phospholipase C (PI-PLC) (4)
